AGORA2 Ruminococcus bromii ERR1022486: Cholesterol metabolism
Organism: Ruminococcus bromii ERR1022486
4 reactions and 2 genes.

- Dimethylallyl diphosphate + Isopentenyl diphosphate -> Geranyl diphosphate + Diphosphate in the cytosol. Dimethylallyltranstransferase (EC 2.5.1.1), encoded by ERR1022486.contigs.RAST.CDS.981 and ERR1022486.contigs.RAST.CDS.981 and ERR1022486.contigs.RAST.CDS.981 and ERR1022486.contigs.RAST.CDS.981.
- Geranyl diphosphate + Isopentenyl diphosphate -> Farnesyl diphosphate + Diphosphate in the cytosol. Geranyltranstransferase (EC 2.5.1.10), encoded by ERR1022486.contigs.RAST.CDS.981 and ERR1022486.contigs.RAST.CDS.981 and ERR1022486.contigs.RAST.CDS.981 and ERR1022486.contigs.RAST.CDS.981.
- Farnesyl diphosphate + Isopentenyl diphosphate -> 2-trans,6-trans,10-trans-geranylgeranyl diphosphate(3-) + Diphosphate in the cytosol. Farnesyltranstransferase (EC 2.5.1.29), encoded by ERR1022486.contigs.RAST.CDS.981 or ERR1022486.contigs.RAST.CDS.981.
- Farnesyl diphosphate + Isopentenyl diphosphate -> Diphosphate + trans,trans,cis-Geranylgeranyl diphosphate in the cytosol. Farnesyltranstransferase (Trans, Trans, Cis-Geranylgeranyl Diphosphate-Generating) (EC 2.5.1.-), encoded by ERR1022486.contigs.RAST.CDS.2087.

Genes: ERR1022486.contigs.RAST.CDS.981, ERR1022486.contigs.RAST.CDS.2087